MapMan bin: Photosynthesis > photophosphorylation > photosystem II > assembly > thioredoxin (TRX-M)
Species: Zea mays
Database: MapMan bin assignment (MapMan store resource 537)
Identifier: 1.1.1.3.20
Parent bin: Photosynthesis > photophosphorylation > photosystem II > assembly

Genes assigned to this bin (6):
- LOC100272895 (putative thioredoxin superfamily protein)
- LOC100279286 (putative thioredoxin superfamily protein)
- LOC100284385 (thioredoxin M-type)
- LOC103640889 (thioredoxin M-type, chloroplastic-like)
- LOC103646448 (thioredoxin M3, chloroplastic)
- LOC542254 (thioredoxin M1)
